A KEGG organism pathway
Organism: Bifidobacterium angulatum (Prokaryotes > Bacteria > Actinomycetota > Bifidobacterium)
The steps and any description are KEGG's general ones. This genome's genes are matched to them by orthology.

[Reactions]
  Phosphatidate => CDP-diacylglycerol. CTP + Phosphatidate <=> Diphosphate + CDP-diacylglycerol (R01799, EC 2.7.7.41). Catalysed by phosphatidate cytidylyltransferase: BBAG_0838.
  1,2-Diacyl-sn-glycerol => Phosphatidate. ATP + 1,2-Diacyl-sn-glycerol <=> ADP + Phosphatidate (R02240, EC 2.7.1.107). Catalysed by diacylglycerol kinase (ATP): BBAG_1300.
  sn-Glycerol 3-phosphate <=> Glycerone phosphate. sn-Glycerol 3-phosphate + NAD+ <=> Glycerone phosphate + NADH + H+ (R00842, EC 1.1.1.94). Catalysed by glycerol-3-phosphate dehydrogenase (NAD(P)+): BBAG_0165.
  1-Acyl-sn-glycerol 3-phosphate => Phosphatidate. Phosphatidate + CoA <=> 1-Acyl-sn-glycerol 3-phosphate + Acyl-CoA (R02241, EC 2.3.1.51). Catalysed by 1-acyl-sn-glycerol-3-phosphate acyltransferase: BBAG_0626.
  sn-Glycerol 3-phosphate <=> Glycerone phosphate. sn-Glycerol 3-phosphate + NADP+ <=> Glycerone phosphate + NADPH + H+ (R00844, EC 1.1.1.94). Catalysed by glycerol-3-phosphate dehydrogenase (NAD(P)+): BBAG_0165.
  CDP-diacylglycerol => Phosphatidylglycerophosphate. CDP-diacylglycerol + sn-Glycerol 3-phosphate <=> CMP + Phosphatidylglycerophosphate (R01801, EC 2.7.8.5). Catalysed by CDP-diacylglycerol---glycerol-3-phosphate 3-phosphatidyltransferase: BBAG_0610.
  CDP-diacylglycerol + Phosphatidylglycerol => Cardiolipin. Phosphatidylglycerol + CDP-diacylglycerol <=> Cardiolipin + CMP (R02030, EC 2.7.8.41). Catalysed by cardiolipin synthase (CMP-forming): BBAG_0827.

[Other genes on the map]
  BBAG_1520: conserved hypothetical protein [K01048; EC 3.1.1.5]

The pathway described above: Glycerophospholipid metabolism - Bifidobacterium angulatum
KEGG pathway bang00564
Class: Metabolism > Lipid metabolism
